Heme O biosynthesis in Amnibacterium setariae

Class: Porphyrin-containing compound metabolism. Proteins placed by automatic annotation (unreviewed entries).

Sub-pathway: heme O from protoheme
Step 1 of 1: heme o synthase (EC 2.5.1.141). Genes: ctaB (D1781_10660, A0A3A1U298)
  heme b + (2E,6E)-farnesyl diphosphate + H2O = Fe(II)-heme o + diphosphate [RHEA:28070]
